Mitosis

Organism: Capsicum annuum
Source: Plant Reactome R-CAN-9640713; GO: mitotic cell cycle (GO:0000278)

Inferred computationally, by protein orthology, from the curated rice pathway; names of forms and residue numbers follow that pathway's proteins.

Parent pathway: Cell cycle
Child pathways:
- G1 phase (followed by: G1/S transition)
- G1/S transition (followed by: S phase)
- S phase

Participating genes (sub-pathways included) (72): LOC107840237, LOC107842274, LOC107843008, LOC107843157, LOC107844009, LOC107844063, LOC107844065, LOC107846874, LOC107847775, LOC107847840, LOC107847989, LOC107849645, LOC107851733, LOC107853571, LOC107853885, LOC107855128, LOC107855891, LOC107859131, LOC107859740, LOC107860245, LOC107862312, LOC107865808, LOC107867184, LOC107867391, LOC107870635, LOC107870974, LOC107872166, LOC107872301, LOC107873211, LOC107875482, LOC107875498, LOC107875684, T459_00260, T459_01116, T459_01392, T459_03399, T459_05328, T459_05487, T459_05488, T459_07580, T459_09940, T459_12281, T459_13351, T459_15148, T459_16858, T459_16859, T459_17994, T459_18806, T459_18930, T459_21413, T459_21502, T459_21816, T459_22899, T459_23513, T459_24741, T459_26284, T459_26387, T459_26391, T459_26501, T459_26747, T459_27908, T459_28890, T459_29398, T459_29399, T459_30825, T459_31052, T459_31101, T459_31671, T459_32145, T459_33006, T459_33595, T459_33851